Fbxw7
Organism: Mus musculus (translated from human by orthology)
Identifier: D3YUA8

Regulation collected from pathway and interaction resources:
Atm (Serine-protein kinase ATM) activates Fbxw7 [PhosphoSite, REACH, SIGNOR, SPIKE, Sparser, iPTMnet; PMID 26774286, 29474981, 31342282, 31632280, 17525332]
Mapk3 (Mitogen-activated protein kinase 3) acts on Fbxw7 [HINT, PhosphoSite, iPTMnet; PMID 24412244, 25753158, 22608923, 31152129, 33271455]
Sgk1 (Serine/threonine-protein kinase Sgk1) activates Fbxw7 [PhosphoSite, REACH, RLIMS-P, SIGNOR, Sparser, dbPTM, iPTMnet; PMID 21147854, 21620836, 23431463, 28850619]
Styx (Serine/threonine/tyrosine-interacting protein) inhibits Fbxw7 [BioGRID, HINT, IntAct, SIGNOR; PMID 30981757, 32239181, 27880917, 28007894]
Tp53 (Cellular tumor antigen p53) activates Fbxw7 [BioGRID, HINT, SPIKE; PMID 31346036, 31940492, 33961781, 12824889]
Plk2 (Serine/threonine-protein kinase PLK2) inhibits Fbxw7 [PhosphoSite, REACH, RLIMS-P, SIGNOR, iPTMnet; PMID 22399798, 34992218, 30086763]
Npm1 (Nucleophosmin) activates Fbxw7 [BioGRID, SIGNOR; PMID 28920929, 18625840]
Akt1 (RAC-alpha serine/threonine-protein kinase) activates Fbxw7 [PhosphoSite, SIGNOR; PMID 21620836]
Prkca inhibits Fbxw7 [HPRD, PhosphoSite, SIGNOR, iPTMnet; PMID 28850619]
Prkci (Protein kinase C iota type) inhibits Fbxw7 [HPRD, PhosphoSite, SIGNOR, iPTMnet; PMID 28850619]
Trim25 (E3 ubiquitin/ISG15 ligase TRIM25) inhibits Fbxw7 [SIGNOR; PMID 31186535]
Usp28 (Ubiquitin carboxyl-terminal hydrolase 28) inhibits Fbxw7 [SPIKE, Wang; PMID 20399964]
Signalling regulators without a cited paper, each acts on Fbxw7: Mapk1 [PhosphoSite, iPTMnet]
Ar (Androgen receptor) regulates transcription of Fbxw7 [HTRIdb; PMID 20610535]
Foxp3 (Forkhead box protein P3) regulates transcription of Fbxw7 [HTRIdb; PMID 20554955]
Binding partners, no direction known: Arl6ip1 [HPRD, SPIKE; PMID 16169070]; Cul1 [CancerCellMap, HINT, HPRD, IntAct, Lit-BM-17, SPIKE; PMID 11585921, 14603323, 21145461, 23108047, 23453757, 26976582, 29499133, 33961781, 34591642, 11565034, 21205095, 22388891, 22405651, 22524983, 23322298, 25143387, 25515538, 25720964]; Fbxo6 [Cui2007, Wang]; Fbxw7 [BioGRID, HINT, IntAct, NetPath; PMID 17189384, 36672454, 21070969, 21620836, 22608923, 23791182, 28850619, 31152129, 35512704, 11585921]; Hey1 [CancerCellMap, HPRD; PMID 11585921]; Klf5 [BioGRID, HINT; PMID 24398687, 29074464, 33078455, 33972717, 20388706, 20484041]; Lingo1 [HPRD, SPIKE; PMID 16169070]; Mycn [BioGRID, HINT, SPIKE; PMID 37461251, 19111882, 27837025, 35013218, 20399964]; Skp1 [CancerCellMap, Cui2007, HINT, HPRD, IntAct, Lit-BM-17, NetPath, SPIKE, Wang; PMID 11585921, 15070733, 17434132, 19412162, 20596027, 21620836, 22632967, 23791182, 26976582, 28007894, 28727686, 35089787, 11565034, 12628165, 21205095, 22388891, 22524983, 24811168, 25720964, 26087183, 26474281, 26540345, 27247421, 17145710]; Srebf1 [HINT, LMPID; PMID 16054087, 16825193, 27579997]; Sumf2 [HPRD, SPIKE; PMID 16169070]; Wdr97 [HPRD, SPIKE; PMID 16169070, 17145710]